# Qingshengfaniella alkalisoli SNU WT3

Carbohydrate-active enzymes of this genome, by CAZy family (locus or protein name [GenBank protein]).
Taxonomy ID: 2599296
Lineage: cellular organisms; Bacteria; Pseudomonadati; Pseudomonadota; Alphaproteobacteria; Rhodobacterales; Paracoccaceae; Qingshengfaniella
Glycoside Hydrolases (GH) in 28 proteins; GlycosylTransferases (GT) in 41 proteins; Carbohydrate Esterases (CE) in 3 proteins; Carbohydrate-Binding Modules (CBM) in 5 proteins

GH3 (1): FPZ52_06745 (NagZ) [QDY69356.1]
GH4 (2): FPZ52_14245 [QDY70861.1]; FPZ52_14250 [QDY70862.1]
GH13 (1): FPZ52_17490 [QDY71471.1]
GH16 (1): FPZ52_18320 [QDY71737.1]
GH20 (1): FPZ52_14510 [QDY70909.1]
GH23 (2): FPZ52_05290 [QDY69104.1]; FPZ52_09895 [QDY69896.1]
GH25 (1): FPZ52_04205 [QDY68913.1]
GH28 (1): FPZ52_14285 [QDY71015.1]
GH33 (1): FPZ52_14965 [QDY70992.1]
GH39 (1): FPZ52_12605 [QDY70538.1]
GH43+CBM91 (1): FPZ52_01730 [QDY68464.1]
GH51 (1): FPZ52_14395 [QDY70889.1]
GH78 (2): FPZ52_14135 [QDY71011.1]; FPZ52_15335 [QDY71085.1]
GH103 (3): FPZ52_16325 [QDY71252.1]; FPZ52_00020 [QDY68173.1]; FPZ52_14370 [QDY70884.1]
GH105 (1): FPZ52_14280 [QDY70868.1]
GH108 (1): FPZ52_03280 [QDY68744.1]
GH127 (1): FPZ52_15085 [QDY71039.1]
GH140 (1): FPZ52_12195 [QDY70465.1]
GH154 (1): FPZ52_05935 [QDY69218.1]
GH186 (1): FPZ52_17930 [QDY71553.1]
GHnc (3): FPZ52_01115 [QDY68357.1]; FPZ52_11280 [QDY70341.1]; FPZ52_04300 [QDY68929.1]
GT2 (13): FPZ52_11760 [QDY70396.1]; FPZ52_12215 [QDY70468.1]; FPZ52_14775 [QDY70956.1]; FPZ52_05330 [QDY69110.1]; FPZ52_18010 [QDY71568.1]; FPZ52_18345 [QDY71738.1]; FPZ52_14770 [QDY70955.1]; FPZ52_11800 [QDY70404.1]; FPZ52_17925 (MdoH) [QDY71552.1]; FPZ52_12295 [QDY70483.1]; FPZ52_18340 [QDY71624.1]; FPZ52_14825 [QDY70966.1]; FPZ52_13920 [QDY70804.1]
GT4 (9): FPZ52_11850 [QDY70410.1]; FPZ52_00560 [QDY70178.1]; FPZ52_12275 [QDY70479.1]; FPZ52_12795 [QDY70572.1]; FPZ52_12270 [QDY70478.1]; FPZ52_12280 [QDY70480.1]; FPZ52_12205 [QDY70466.1]; FPZ52_06980 [QDY69392.1]; FPZ52_11795 [QDY70403.1]
GT8 (2): FPZ52_07635 [QDY69502.1]; FPZ52_12985 [QDY70603.1]
GT19 (1): FPZ52_06585 (LpxB) [QDY69327.1]
GT28 (1): FPZ52_07305 [QDY69452.1]
GT30 (1): FPZ52_01230 [QDY68377.1]
GT51 (3): FPZ52_04010 [QDY68876.1]; FPZ52_10195 (MtgA) [QDY69950.1]; FPZ52_09935 [QDY69903.1]
GT81 (1): FPZ52_17485 [QDY71470.1]
GT107 (2): FPZ52_11835 (fragment) [QDY70407.1]; FPZ52_11810 [QDY70405.1]
GT107+GT2 (2): FPZ52_11815 [QDY70406.1]; FPZ52_11845 [QDY70409.1]
GT119 (2): FPZ52_08245 (RodA) [QDY69614.1]; FPZ52_07310 [QDY69453.1]
GTnc (2): FPZ52_17885 [QDY71545.1]; FPZ52_18325 [QDY71621.1]
CE4 (1): FPZ52_03830 (PuuE) [QDY68845.1]
CE9 (1): FPZ52_17830 (NagA) [QDY71535.1]
CE11 (1): FPZ52_07270 [QDY69445.1]
CBM50 (3): FPZ52_08925 [QDY69729.1]; FPZ52_04630 [QDY68982.1]; FPZ52_00550 (LysM) [QDY68256.1]
CBM50+CBM50 (1): FPZ52_03430 [QDY68771.1]